LPS core biosynthesis in Marinobacterium mangrovicola

Class: Bacterial outer membrane biogenesis. Proteins placed by automatic annotation (unreviewed entries).

Member: lipid IVA 3-deoxy-D-manno-octulosonic acid transferase (EC 2.4.99.12). Genes: CLV83_0052 (A0A4R1H7Q6)
  lipid IVA (E. coli) + CMP-3-deoxy-beta-D-manno-octulosonate = alpha-Kdo-(2->6)-lipid IVA (E. coli) + CMP + H(+) [RHEA:28066]
